A KEGG organism pathway
Organism: Glutamicibacter sp. ZJUTW (Prokaryotes > Bacteria > Actinomycetota > Glutamicibacter)
Genes are placed on KEGG's reference pathway by orthology. The organism may not use every step.

[Genes]
  F0M17_07305: D-alanine--D-alanine ligase [K01921; EC 6.3.2.4]
  alr (F0M17_11350): alanine racemase [K01775; EC 5.1.1.1]
  F0M17_10425: UDP-N-acetylmuramoyl-tripeptide--D-alanyl-D-alanine ligase [K01929; EC 6.3.2.10]
  F0M17_10420: phospho-N-acetylmuramoyl-pentapeptide-transferase [K01000; EC 2.7.8.13]
  murG (F0M17_10405): undecaprenyldiphospho-muramoylpentapeptide beta-N-acetylglucosaminyltransferase [K02563; EC 2.4.1.227]
  F0M17_06710: SH3 domain-containing protein [K07260; EC 3.4.17.14]
  F0M17_12555: M15 family metallopeptidase [K07260; EC 3.4.17.14]
  F0M17_13450: hypothetical protein [K18353]

The pathway described above: Vancomycin resistance - Glutamicibacter sp. ZJUTW
KEGG pathway glu01502
Class: Human Diseases > Drug resistance: antimicrobial
